# Aminoacyl-tRNA biosynthesis - Corynebacterium frankenforstense
KEGG pathway cfk00970
Organism: Corynebacterium frankenforstense (Prokaryotes > Bacteria > Actinomycetota > Corynebacterium)
Projected from a reference pathway through KEGG orthologs, so not all of it need apply to this organism.
Class: Genetic Information Processing > Translation

Reactions
L-Asparaginyl-tRNA(Asn) => L-Aspartyl-tRNA(Asn). L-Asparaginyl-tRNA(Asn) + L-Glutamate + Orthophosphate + ADP <=> L-Aspartyl-tRNA(Asn) + L-Glutamine + ATP + H2O (R04212, EC 6.3.5.6). Catalysed by aspartyl-tRNA(Asn)/glutamyl-tRNA(Gln) amidotransferase subunit A: CFRA_06760; aspartyl-tRNA(Asn)/glutamyl-tRNA(Gln) amidotransferase subunit B: CFRA_06725; aspartyl-tRNA(Asn)/glutamyl-tRNA(Gln) amidotransferase subunit C: CFRA_06765.
Glutaminyl-tRNA => L-Glutamyl-tRNA(Gln). Glutaminyl-tRNA + L-Glutamate + Orthophosphate + ADP <=> L-Glutamyl-tRNA(Gln) + L-Glutamine + ATP + H2O (R03905, EC 6.3.5.7). Catalysed by aspartyl-tRNA(Asn)/glutamyl-tRNA(Gln) amidotransferase subunit A: CFRA_06760; aspartyl-tRNA(Asn)/glutamyl-tRNA(Gln) amidotransferase subunit B: CFRA_06725; aspartyl-tRNA(Asn)/glutamyl-tRNA(Gln) amidotransferase subunit C: CFRA_06765.
L-Glutamate => L-Glutamyl-tRNA(Glu). tRNA(Glu) + L-Glutamate + ATP <=> L-Glutamyl-tRNA(Glu) + Diphosphate + AMP (R05578, EC 6.1.1.17). Catalysed by glutamyl-tRNA synthetase: CFRA_00975, CFRA_06535.

Other genes on the map
CFRA_00070: tRNA-Ala [K14218]
CFRA_03620: tRNA-Ala [K14218]
CFRA_09760: tRNA-Ala [K14218]
CFRA_09765: tRNA-Ala [K14218]
CFRA_00875: tRNA-Arg [K14219]
CFRA_00890: tRNA-Arg [K14219]
CFRA_03435: tRNA-Arg [K14219]
CFRA_04720: tRNA-Arg [K14219]
CFRA_09385: tRNA-Arg [K14219]
CFRA_08605: tRNA-Asn [K14220]
CFRA_09870: tRNA-Asp [K14221]
CFRA_09875: tRNA-Asp [K14221]
CFRA_05025: tRNA-Cys [K14222]
CFRA_03895: tRNA-Gln [K14223]
CFRA_06530: tRNA-Gln [K14223]
CFRA_06515: tRNA-Glu [K14224]
CFRA_06525: tRNA-Glu [K14224]
CFRA_09880: tRNA-Glu [K14224]
CFRA_05015: tRNA-Gly [K14225]
CFRA_05030: tRNA-Gly [K14225]
CFRA_05040: tRNA-Gly [K14225]
CFRA_09225: tRNA-Gly [K14225]
CFRA_10820: tRNA-Gly [K14225]
CFRA_09435: tRNA-His [K14226]
CFRA_00065: tRNA-Ile [K14227]
CFRA_00205: tRNA-Leu [K14228]
CFRA_03965: tRNA-Leu [K14228]
CFRA_05725: tRNA-Leu [K14228]
CFRA_06405: tRNA-Leu [K14228]
CFRA_09590: tRNA-Leu [K14228]
CFRA_09445: tRNA-Lys [K14229]
CFRA_09895: tRNA-Lys [K14229]
CFRA_01820: tRNA-Met [K14230]
CFRA_03175: tRNA-Met [K14230]
CFRA_08585: tRNA-Met [K14230]
CFRA_09865: tRNA-Phe [K14231]
CFRA_01165: tRNA-Pro [K14232]
CFRA_06090: tRNA-Pro [K14232]
CFRA_09220: tRNA-Pro [K14232]
CFRA_00855: tRNA-Ser [K14233]
CFRA_00870: tRNA-Ser [K14233]
CFRA_00920: tRNA-Ser [K14233]
CFRA_00995: tRNA-Ser [K14233]
CFRA_01330: tRNA-Thr [K14234]
CFRA_01815: tRNA-Thr [K14234]
CFRA_10120: tRNA-Thr [K14234]
CFRA_01825: tRNA-Trp [K14235]
CFRA_01785: tRNA-Tyr [K14236]
CFRA_05020: tRNA-Val [K14237]
CFRA_05035: tRNA-Val [K14237]
CFRA_05045: tRNA-Val [K14237]
CFRA_08510: tRNA-Val [K14237]
CFRA_04250: tRNA-Sec [K14238]
